# Mycolic acid biosynthesis - Mangrovimonas cancribranchiae
KEGG pathway mcaa00074
Organism: Mangrovimonas cancribranchiae (Prokaryotes > Bacteria > Bacteroidota > Mangrovimonas)
Genes are placed on KEGG's reference pathway by orthology. The organism may not use every step.
Only part of this genome's gene assignments is listed here.
Class: Metabolism > Lipid metabolism

Mycolic acids are alpha-alkyl, beta-hydroxy long-chain fatty acids, which are essential components of the cell walls of mycobacteria and related bacteria such as Nocardia and Rhodococcus. The structures of mycolic acids are composed of a meromycolic chain and an alpha-branch. Functional groups and carbon chain lengths vary depending on the genus, species and strain levels of bacteria. Corynebacteria also synthesize mycolic acids, called corynomycolic acids, which are shorter and less modified than mycobacterial mycolic acids. In mycobacteria, the biosynthetic pathway starts with de novo synthesis and elongation of fatty acids by FAS I and FAS II, respectively. FAS II products undergo further elongation, desaturation and modification to produce meromycolic acids, while carboxylation of very-long-chain acyl-CoA further elongated by FAS I yields carboxyacyl-CoA (alpha-branch). Mycolic beta-ketoester formed by condensation of the activated meromycolic chain and the carboxylated acyl chain, upon reduction, leads to the mature mycolate, TMM (trehalose monomycolate). Mycolyltransferase (Ag85) then catalyzes the transfer of a mycolate from TMM to the cell wall arabinogalactan and to other TMMs to form mAGP and TDM (trehalose dimycolate), respectively.

## Reactions
Malonyl-CoA + Acyl-carrier protein => Malonyl-[acyl-carrier protein]. Malonyl-CoA + Acyl-carrier protein <=> CoA + Malonyl-[acyl-carrier protein] (R01626, EC 2.3.1.39). Catalysed by [acyl-carrier-protein] S-malonyltransferase: fabD (R3L15_10950).
